Protein modification > phosphorylation > TKL protein kinase superfamily > RLCK-IX receptor-like protein kinase families
Oryza alta, MapMan bin assignment (PLAZA 5.0)

Identifier: 18.4.1.39
Parent bin: Protein modification > phosphorylation > TKL protein kinase superfamily
Child terms with annotated genes: Protein modification > phosphorylation > TKL protein kinase superfamily > RLCK-IX receptor-like protein kinase families > receptor-like protein kinase (RLCK-IXa) (6); Protein modification > phosphorylation > TKL protein kinase superfamily > RLCK-IX receptor-like protein kinase families > receptor-like protein kinase (RLCK-IXb) (40)

Protein modification > phosphorylation > TKL protein kinase superfamily > RLCK-IX receptor-like protein kinase families > receptor-like protein kinase (RLCK-IXa) (6):
GWHGAZTO006759, GWHGAZTO006827, GWHGAZTO034480, GWHGAZTO059086, GWHGAZTO059149, GWHGAZTO083390

Protein modification > phosphorylation > TKL protein kinase superfamily > RLCK-IX receptor-like protein kinase families > receptor-like protein kinase (RLCK-IXb) (40):
GWHGAZTO068331 GWHGAZTO021169 GWHGAZTO061962 GWHGAZTO017193 GWHGAZTO019962 GWHGAZTO055890 GWHGAZTO037650 GWHGAZTO071618 GWHGAZTO003519 GWHGAZTO009658 GWHGAZTO016587 GWHGAZTO036858 GWHGAZTO085932 GWHGAZTO055885 GWHGAZTO071621 GWHGAZTO062083 GWHGAZTO052822 GWHGAZTO068908 GWHGAZTO037071 GWHGAZTO039394 GWHGAZTO088108 GWHGAZTO086152 GWHGAZTO021641 GWHGAZTO059539 GWHGAZTO009664
GWHGAZTO017192 GWHGAZTO055879 GWHGAZTO099215 GWHGAZTO037297 GWHGAZTO061965 GWHGAZTO073117 GWHGAZTO009814 GWHGAZTO021170 GWHGAZTO068905 GWHGAZTO052879 GWHGAZTO021501 GWHGAZTO085744 GWHGAZTO055878 GWHGAZTO072780 GWHGAZTO055889
